DNA damage response > DNA repair polymerase activities > DNA polymerase zeta heterodimer > catalytic subunit REV3
Quercus lobata, MapMan bin assignment (PLAZA 5.0)

Identifier: 14.2.6.1
Parent bin: DNA damage response > DNA repair polymerase activities > DNA polymerase zeta heterodimer

Genes assigned to this bin (2):
- QL03p007353
- QL03p007751
